MapMan bin: Vesicle trafficking > post-Golgi trafficking > vesicle tethering > RAB-GTPase activities > D-class RAB GTPase
Species: Ceratophyllum demersum
Database: MapMan bin assignment (PLAZA 5.0)
Identifier: 22.3.4.1.4
Parent bin: Vesicle trafficking > post-Golgi trafficking > vesicle tethering > RAB-GTPase activities

Genes assigned to this bin (7):
CDE02G0089, CDE04G1140, CDE05G1106, CDE05G2879, CDE05G3584, CDE11G0357, CDE12G0547
